Organism: Arabidopsis thaliana
Source: MapMan bin assignment (PLAZA 5.0)

Genes assigned to this bin (1):
- Haspin (Protein kinase superfamily protein)

MapMan bin: Chromatin organisation > post-translational histone modification > histone phosphorylation > protein kinase (Haspin)
Identifier: 12.3.5.3
Parent bin: Chromatin organisation > post-translational histone modification > histone phosphorylation
